Ribosome - Magnolia sinica
KEGG pathway msin03010
Organism: Magnolia sinica (Eukaryotes > Plants > other Core angiosperms > Magnolia family)
Genes are placed on KEGG's reference pathway by orthology. The organism may not use every step.
Class: Genetic Information Processing > Translation

## Genes
131254018: protein PIGMENT DEFECTIVE 338, chloroplastic [K02945]
131230810: small ribosomal subunit protein bS1c [K02945]
rps2 (18128565): ribosomal protein S2 [K02967]
131248778: small ribosomal subunit protein uS3m [K02982]
rps3 (18128631): ribosomal protein S3 [K02982]
131237343: LOW QUALITY PROTEIN: small ribosomal subunit protein uS4m [K02986]
rps4 (18128587): ribosomal protein S4 [K02986]
131231888: small ribosomal subunit protein uS5c [K02988]
131245693: uncharacterized protein LOC131245693 [K02988]
131240849: uncharacterized protein LOC131240849 [K02990]
131241177: small ribosomal subunit protein bS6c alpha [K02990]
131252685: uncharacterized protein LOC131252685 [K02992]
rps7 (18128640): ribosomal protein S7 [K02992]
rps7 (18128672): ribosomal protein S7 [K02992]
rps8 (18128628): ribosomal protein S8 [K02994]
131218563: small ribosomal subunit protein uS9c [K02996]
131218681: small ribosomal subunit protein uS9m [K02996]
131229006: small ribosomal subunit protein uS10c [K02946]
rps11 (18128625): ribosomal protein S11 [K02948]
rps12 (18128680): ribosomal protein S12 [K02950]
rps12 (18128616): ribosomal protein S12 [K02950]
131242538: small ribosomal subunit protein uS13c [K02952]
rps14 (18128582): ribosomal protein S14 [K02954]
rps15 (18128661): ribosomal protein S15 [K02956]
rps16 (18128554): ribosomal protein S16 [K02959]
131217287: small ribosomal subunit protein bS16m/bS16c [K02959]
131237467: small ribosomal subunit protein uS17c [K02961]
131256570: uncharacterized protein LOC131256570 [K02961]
rps18 (18128614): ribosomal protein S18 [K02963]
rps19 (18128632): ribosomal protein S19 [K02965]
131240887: small ribosomal subunit protein bS20c [K02968]
131258123: uncharacterized protein LOC131258123 isoform X1 [K02970]
131221545: small ribosomal subunit protein uS5x-like [K02981]
131222566: small ribosomal subunit protein uS5x-like [K02981]
131251689: small ribosomal subunit protein uS3y [K02985]
131227035: small ribosomal subunit protein uS3x [K02985]
131235561: small ribosomal subunit protein eS1-like [K02984]
131249428: small ribosomal subunit protein eS1z [K02984]
131232718: small ribosomal subunit protein eS1z-like [K02984]
131253133: small ribosomal subunit protein eS4z-like [K02987]
131230752: small ribosomal subunit protein eS4z [K02987]
131222651: small ribosomal subunit protein uS7-like isoform X1 [K02989]
131239673: small ribosomal subunit protein uS7 [K02989]
131246792: small ribosomal subunit protein uS7-like [K02989]
131248008: small ribosomal subunit protein eS6 [K02991]
131242338: small ribosomal subunit protein eS6-like [K02991]
131232812: small ribosomal subunit protein eS6-like [K02991]
131237633: small ribosomal subunit protein eS7-like [K02993]
131234354: small ribosomal subunit protein eS7 [K02993]
131239655: small ribosomal subunit protein eS8-like isoform X1 [K02995]
131246797: small ribosomal subunit protein eS8 [K02995]
131242134: small ribosomal subunit protein uS4y [K02997]
131231686: small ribosomal subunit protein uS4y [K02997]
131232325: small ribosomal subunit protein uS4y-like [K02997]
131236194: small ribosomal subunit protein eS10z-like [K02947]
131249137: small ribosomal subunit protein eS10z-like [K02947]
131239074: uncharacterized protein LOC131239074 [K02947]
131257869: small ribosomal subunit protein eS10z-like [K02947]
131233968: small ribosomal subunit protein eS10z-like [K02947]
131218809: small ribosomal subunit protein uS17-like [K02949]
131229107: small ribosomal subunit protein uS17 [K02949]
131229152: small ribosomal subunit protein uS17-like [K02949]
131218940: small ribosomal subunit protein eS12-like [K02951]
131229016: small ribosomal subunit protein eS12-like [K02951]
131248377: small ribosomal subunit protein uS15-like [K02953]
131233376: small ribosomal subunit protein uS15 [K02953]
131225198: small ribosomal subunit protein uS11z-like [K02955]
131226930: small ribosomal subunit protein uS11z-like [K02955]
131231884: small ribosomal subunit protein uS11z [K02955]
131248979: small ribosomal subunit protein uS19 [K02958]
131218932: small ribosomal subunit protein uS8 isoform X1 [K02957]
131222829: small ribosomal subunit protein uS8my isoform X1 [K02957]
131252990: small ribosomal subunit protein uS8 [K02957]
131253894: small ribosomal subunit protein uS8-like [K02957]
131229260: small ribosomal subunit protein uS8 [K02957]
131243625: small ribosomal subunit protein uS8 [K02957]
131219161: small ribosomal subunit protein uS9-like [K02960]
131220617: small ribosomal subunit protein uS9-like [K02960]
131220629: small ribosomal subunit protein uS9-like [K02960]
131226220: small ribosomal subunit protein uS9-like [K02960]
131229083: small ribosomal subunit protein uS9 [K02960]
131248714: small ribosomal subunit protein eS17-like [K02962]
131233324: small ribosomal subunit protein eS17-like [K02962]
131223430: small ribosomal subunit protein uS13z/uS13y/uS13x [K02964]
131254249: small ribosomal subunit protein uS13z/uS13y/uS13x-like [K02964]
131227788: small ribosomal subunit protein uS13z/uS13y/uS13x-like [K02964]
131219280: small ribosomal subunit protein eS19-like [K02966]
131256535: small ribosomal subunit protein eS19-like [K02966]
131229133: small ribosomal subunit protein eS19 isoform X1 [K02966]
131233678: small ribosomal subunit protein eS19z-like [K02966]
131246903: uncharacterized protein LOC131246903 [K02966]
131248374: small ribosomal subunit protein uS10y-like [K02969]
131232771: small ribosomal subunit protein uS10y [K02969]
131219291: small ribosomal subunit protein eS21y-like [K02971]
131225530: small ribosomal subunit protein eS21 [K02971]
131230275: small ribosomal subunit protein eS21 [K02971]
131235274: small ribosomal subunit protein uS12 [K02973]
131249002: uncharacterized protein LOC131249002 [K02973]
131237809: small ribosomal subunit protein uS12 [K02973]
131247071: small ribosomal subunit protein uS12y-like [K02973]
131247868: small ribosomal subunit protein uS12 [K02973]
131249295: small ribosomal subunit protein eS24z-like [K02974]
131231445: small ribosomal subunit protein eS24z-like [K02974]
131233999: small ribosomal subunit protein eS24z [K02974]
131248902: small ribosomal subunit protein eS25 [K02975]
131234425: small ribosomal subunit protein eS25w-like [K02975]
131223810: small ribosomal subunit protein eS26y-like [K02976]
131240940: small ribosomal subunit protein eS26y-like [K02976]
131245443: small ribosomal subunit protein eS26y-like [K02976]
131248796: small ribosomal subunit protein eS27y [K02978]
131221771: small ribosomal subunit protein eS27y-like [K02978]
131239268: small ribosomal subunit protein eS27y [K02978]
131246561: small ribosomal subunit protein eS27y [K02978]
131219247: ubiquitin-ribosomal protein eS31 fusion protein [K02977]
131225431: ubiquitin-ribosomal protein eS31 fusion protein-like [K02977]
131250940: small ribosomal subunit protein eS28 [K02979]
131254931: small ribosomal subunit protein eS28-like [K02979]
131255659: small ribosomal subunit protein eS28-like [K02979]
131240265: small ribosomal subunit protein eS28-like [K02979]
131229574: small ribosomal subunit protein eS28-like [K02979]
131230963: small ribosomal subunit protein eS28-like [K02979]
131232948: small ribosomal subunit protein eS28-like [K02979]
131218242: small ribosomal subunit protein eS28-like [K02979]
131218803: small ribosomal subunit protein uS14z/uS14y/uS14x [K02980]
131228159: small ribosomal subunit protein uS14z/uS14y/uS14x-like [K02980]
131229303: small ribosomal subunit protein uS14z/uS14y/uS14x-like [K02980]
131229388: small ribosomal subunit protein uS14z/uS14y/uS14x-like [K02980]
131249185: small ribosomal subunit protein eS30z/eS30y/eS30x-like [K02983]
131222811: small ribosomal subunit protein eS30z/eS30y/eS30x [K02983]
131217525: small ribosomal subunit protein eS30z/eS30y/eS30x [K02983]
131251792: small ribosomal subunit protein uS2y-like [K02998]
131228181: small ribosomal subunit protein uS2-like isoform X1 [K02998]
131217294: small ribosomal subunit protein uS2-like isoform X1 [K02998]
131217308: small ribosomal subunit protein uS2-like [K02998]
131231942: large ribosomal subunit protein uL1c [K02863]
rpl2 (18128633): ribosomal protein L2 [K02886]
rpl2 (18128679): ribosomal protein L2 [K02886]
131251577: large ribosomal subunit protein uL3m-like [K02906]
131251578: large ribosomal subunit protein uL3m-like [K02906]
131231166: large ribosomal subunit protein uL3c [K02906]
131243382: uncharacterized protein LOC131243382 isoform X1 [K02926]
131243961: large ribosomal subunit protein uL4c [K02926]
131233066: large ribosomal subunit protein uL5c [K02931]
131239627: large ribosomal subunit protein uL6c isoform X1 [K02933]
131252757: large ribosomal subunit protein uL6m-like [K02933]
131253597: large ribosomal subunit protein uL6m-like [K02933]
131220071: uncharacterized protein LOC131220071 [K02935]
131237823: uncharacterized protein LOC131237823 [K02935]
131237828: large ribosomal subunit protein bL12c-like [K02935]
131249365: uncharacterized protein LOC131249365 isoform X1 [K02935]
131224262: uncharacterized protein LOC131224262 [K02935]
131253196: uncharacterized protein LOC131253196 [K02935]
131256951: uncharacterized protein LOC131256951 isoform X1 [K02939]
131243659: large ribosomal subunit protein bL9c [K02939]
131243206: large ribosomal subunit protein uL10c [K02864]
131239328: large ribosomal subunit protein uL11m-like [K02867]
131239873: LOW QUALITY PROTEIN: uncharacterized protein LOC131239873 [K02867]
131239874: large ribosomal subunit protein uL11m-like [K02867]
131241533: uncharacterized protein LOC131241533 [K02867]
131241536: uncharacterized protein LOC131241536 [K02867]
131233053: uncharacterized protein LOC131233053 [K02867]
131245484: large ribosomal subunit protein uL13c [K02871]
131246031: uncharacterized protein LOC131246031 [K02871]
131227050: large ribosomal subunit protein uL14mz-like isoform X1 [K02874]
rpl14 (18128629): ribosomal protein L14 [K02874]
131243130: large ribosomal subunit protein uL14mz isoform X1 [K02874]
131249356: uncharacterized protein LOC131249356 isoform X1 [K02876]
131226631: large ribosomal subunit protein uL15c [K02876]
rpl16 (18128630): ribosomal protein L16 [K02878]
131237820: uncharacterized protein LOC131237820 [K02879]
131253705: LOW QUALITY PROTEIN: large ribosomal subunit protein bL17c [K02879]
131248137: uncharacterized protein LOC131248137 [K02881]
131230783: large ribosomal subunit protein uL18c-like [K02881]
131233630: uncharacterized protein LOC131233630 [K02881]
131248044: large ribosomal subunit protein bL19c-like [K02884]
131248045: large ribosomal subunit protein bL19cy-like [K02884]
131250592: large ribosomal subunit protein bL19cz-like [K02884]
131241523: large ribosomal subunit protein bL19c-like [K02884]
131218027: large ribosomal subunit protein bL19c-like [K02884]
131218265: large ribosomal subunit protein bL19c-like [K02884]
131236917: uncharacterized protein LOC131236917 [K02887]
rpl20 (18128615): ribosomal protein L20 [K02887]
131227294: large ribosomal subunit protein bL21c [K02888]
131245522: large ribosomal subunit protein bL21m [K02888]
131227039: large ribosomal subunit protein uL22c-like [K02890]
rpl23 (18128634): ribosomal protein L23 [K02892]
rpl23 (18128678): ribosomal protein L23 [K02892]
131242272: uncharacterized protein LOC131242272 [K02892]
131248297: uncharacterized protein LOC131248297 [K02895]
131229817: large ribosomal subunit protein uL24c [K02895]
131229348: uncharacterized protein LOC131229348 [K02897]
131233573: uncharacterized protein LOC131233573 [K02897]
131226286: uncharacterized protein LOC131226286 [K02899]
131246738: large ribosomal subunit protein bL27c [K02899]
131217157: large ribosomal subunit protein bL28m [K02902]
131242283: large ribosomal subunit protein uL29c-like [K02904]
131233612: large ribosomal subunit protein uL29c [K02904]
131235122: uncharacterized protein LOC131235122 [K02907]
131235245: large ribosomal subunit protein bL31c [K02909]
rpl32 (18128651): ribosomal protein L32 [K02911]
131230973: uncharacterized protein LOC131230973 isoform X1 [K02911]
rpl33 (18128613): ribosomal protein L33 [K02913]
131230789: uncharacterized protein LOC131230789 [K02913]
131222769: uncharacterized protein LOC131222769 isoform X1 [K02914]
131251136: large ribosomal subunit protein bL34c [K02914]
131217074: large ribosomal subunit protein bL35c [K02916]
rpl36 (18128626): ribosomal protein L36 [K02919]
131235515: large ribosomal subunit protein uL3 [K02925]
131242811: large ribosomal subunit protein uL3-like [K02925]
131253201: large ribosomal subunit protein uL4-like [K02930]
131243164: large ribosomal subunit protein uL4-like [K02930]
131240210: large ribosomal subunit protein uL18z [K02932]
131246042: large ribosomal subunit protein uL18-like isoform X1 [K02932]
131220333: large ribosomal subunit protein eL6-like [K02934]
131222462: large ribosomal subunit protein eL6-like [K02934]
131223555: large ribosomal subunit protein eL6-like [K02934]
131220609: large ribosomal subunit protein uL30x-like [K02937]
131256672: large ribosomal subunit protein uL30w [K02937]
131231067: large ribosomal subunit protein uL30w-like isoform X1 [K02937]
131216961: large ribosomal subunit protein uL30y-like isoform X1 [K02937]
131219448: large ribosomal subunit protein eL8y-like [K02936]
131239411: large ribosomal subunit protein eL8y-like [K02936]
131246716: large ribosomal subunit protein eL8y [K02936]
131220754: large ribosomal subunit protein uL2-like [K02938]
131221694: large ribosomal subunit protein uL2-like [K02938]
131237651: large ribosomal subunit protein uL2 [K02938]
131224006: large ribosomal subunit protein uL2-like [K02938]
131220993: large ribosomal subunit protein uL6-like [K02940]
131221570: large ribosomal subunit protein uL6-like [K02940]
131234454: large ribosomal subunit protein uL6 [K02940]
131253668: large ribosomal subunit protein uL16 [K02866]
131246477: large ribosomal subunit protein uL16-like [K02866]
131248544: large ribosomal subunit protein uL1 [K02865]
131221533: large ribosomal subunit protein uL1-like [K02865]
131234361: large ribosomal subunit protein uL1-like [K02865]
131221497: large ribosomal subunit protein uL5 [K02868]
131255835: large ribosomal subunit protein uL5z-like [K02868]
131240973: large ribosomal subunit protein uL5-like [K02868]
131240336: large ribosomal subunit protein uL11-like [K02870]
131240337: large ribosomal subunit protein uL11-like [K02870]
131230766: large ribosomal subunit protein uL11x-like [K02870]
131245959: large ribosomal subunit protein uL11 [K02870]
131245961: large ribosomal subunit protein uL11 [K02870]
131235314: large ribosomal subunit protein eL13z-like [K02873]
131236885: large ribosomal subunit protein eL13z-like [K02873]
131228727: large ribosomal subunit protein eL13z-like [K02873]
131233242: large ribosomal subunit protein eL13z-like [K02873]
131247930: large ribosomal subunit protein eL13z-like [K02873]
131242116: large ribosomal subunit protein uL13w-like [K02872]
131242149: large ribosomal subunit protein uL13w-like [K02872]
131231915: large ribosomal subunit protein uL13w [K02872]
131219074: large ribosomal subunit protein eL14y-like [K02875]
131240425: large ribosomal subunit protein eL14z-like [K02875]
131245854: large ribosomal subunit protein eL14z-like [K02875]
131218025: large ribosomal subunit protein eL14y-like [K02875]
131253129: large ribosomal subunit protein eL15y [K02877]
131232540: large ribosomal subunit protein eL15y-like [K02877]
131239519: large ribosomal subunit protein uL22y-like [K02880]
131226238: large ribosomal subunit protein uL22y-like [K02880]
131246869: large ribosomal subunit protein uL22y [K02880]
131227238: large ribosomal subunit protein eL18y-like [K02883]
131231010: large ribosomal subunit protein eL18y [K02883]
131240611: large ribosomal subunit protein eL20-like [K02882]
131245576: large ribosomal subunit protein eL20 isoform X1 [K02882]
131218657: large ribosomal subunit protein eL20-like [K02882]
131251483: large ribosomal subunit protein eL19y [K02885]
131253616: large ribosomal subunit protein eL19y-like [K02885]
131230896: large ribosomal subunit protein eL19y-like [K02885]
131243185: large ribosomal subunit protein eL19y-like [K02885]
131233468: large ribosomal subunit protein eL19x-like [K02885]
131251676: large ribosomal subunit protein eL21x/eL21w [K02889]
131227501: large ribosomal subunit protein eL21z/eL21y [K02889]
131222745: large ribosomal subunit protein eL22y-like [K02891]
131225103: large ribosomal subunit protein eL22z [K02891]
131231475: large ribosomal subunit protein eL22z-like [K02891]
131220730: large ribosomal subunit protein uL14x/uL14z/uL14y-like [K02894]
131227008: large ribosomal subunit protein uL14x/uL14z/uL14y-like [K02894]
131240539: large ribosomal subunit protein uL14 [K02894]
131245790: large ribosomal subunit protein uL14x/uL14z/uL14y-like [K02894]
131253011: large ribosomal subunit protein uL23-like [K02893]
131225268: large ribosomal subunit protein uL23 [K02893]
131243601: large ribosomal subunit protein uL23-like [K02893]
131248521: large ribosomal subunit protein eL24 [K02896]
131251172: large ribosomal subunit protein eL24-like [K02896]
131255555: probable ribosome biogenesis protein RLP24 [K02896]
131227364: large ribosomal subunit protein eL24 [K02896]
131242844: probable ribosome biogenesis protein RLP24 [K02896]
131220986: large ribosomal subunit protein uL24z-like [K02898]
131237570: large ribosomal subunit protein uL24z-like [K02898]
131224974: large ribosomal subunit protein uL24z-like [K02898]
131219419: large ribosomal subunit protein eL27x-like [K02901]
131221008: large ribosomal subunit protein eL27x [K02901]
131219251: large ribosomal subunit protein uL15x-like [K02900]
131236064: large ribosomal subunit protein uL15x-like [K02900]
131227375: large ribosomal subunit protein uL15x-like [K02900]
131249829: uncharacterized protein LOC131249829 isoform X1 [K02903]
131250081: uncharacterized protein LOC131250081 [K02903]
131222824: large ribosomal subunit protein eL28y-like [K02903]
131223621: large ribosomal subunit protein eL28y-like [K02903]
131233240: large ribosomal subunit protein eL28z-like [K02903]
131217285: large ribosomal subunit protein eL28y-like [K02903]
131225912: large ribosomal subunit protein eL29y-like [K02905]
131231280: large ribosomal subunit protein eL29z-like [K02905]
131251091: large ribosomal subunit protein eL30 [K02908]
131227828: large ribosomal subunit protein eL30-like [K02908]
131228137: large ribosomal subunit protein eL30-like [K02908]
131241520: large ribosomal subunit protein eL30-like [K02908]
131242196: large ribosomal subunit protein eL30-like isoform X1 [K02908]
131220904: large ribosomal subunit protein eL31 [K02910]
131221305: large ribosomal subunit protein eL31-like [K02910]
131221308: large ribosomal subunit protein eL31-like [K02910]
131221312: large ribosomal subunit protein eL31-like [K02910]
131221837: large ribosomal subunit protein eL31-like [K02910]
131221838: large ribosomal subunit protein eL31-like [K02910]
131249898: large ribosomal subunit protein eL31-like [K02910]
131222489: large ribosomal subunit protein eL31 isoform X1 [K02910]
131253225: large ribosomal subunit protein eL31-like [K02910]
131225813: large ribosomal subunit protein eL31-like isoform X1 [K02910]
131256454: large ribosomal subunit protein eL31-like [K02910]
131234505: large ribosomal subunit protein eL31-like [K02910]
131239680: large ribosomal subunit protein eL32z-like [K02912]
131240800: large ribosomal subunit protein eL32z-like [K02912]
131245606: large ribosomal subunit protein eL32z [K02912]
131242103: large ribosomal subunit protein eL34 [K02915]
131231489: large ribosomal subunit protein eL34 [K02915]
131243570: large ribosomal subunit protein uL29 [K02918]
131235140: large ribosomal subunit protein uL29-like [K02918]
131250124: large ribosomal subunit protein eL33y-like [K02917]
131252664: large ribosomal subunit protein eL33y-like [K02917]
131243920: large ribosomal subunit protein eL33y [K02917]
131243701: large ribosomal subunit protein eL36x-like isoform X1 [K02920]
131243909: large ribosomal subunit protein eL36y-like [K02920]
131220453: large ribosomal subunit protein eL37x-like [K02922]
131249021: large ribosomal subunit protein eL37x-like [K02922]
131221271: large ribosomal subunit protein eL37x-like [K02922]
131223088: large ribosomal subunit protein eL37x-like [K02922]
131240557: large ribosomal subunit protein eL37-like [K02922]
131240566: large ribosomal subunit protein eL37z-like [K02922]
131248089: large ribosomal subunit protein eL43z isoform X1 [K02921]
131250171: large ribosomal subunit protein eL43z-like [K02921]
131233915: large ribosomal subunit protein eL43z [K02921]
131234320: large ribosomal subunit protein eL43z [K02921]
131240179: large ribosomal subunit protein eL38z/eL38y [K02923]
131222325: large ribosomal subunit protein eL39-like [K02924]
131225362: large ribosomal subunit protein eL39z/eL39x-like [K02924]
131256206: large ribosomal subunit protein eL39-like [K02924]
131257011: large ribosomal subunit protein eL39 [K02924]
131216931: large ribosomal subunit protein eL39 [K02924]
131248588: ubiquitin-ribosomal protein eL40 fusion protein [K02927]
131233386: ubiquitin-ribosomal protein eL40 fusion protein [K02927]
131246767: ubiquitin-ribosomal protein eL40 fusion protein-like [K02927]
131248587: large ribosomal subunit protein eL42-like [K02929]
131235134: large ribosomal subunit protein eL42 [K02929]
131252598: large ribosomal subunit protein uL10 [K02941]
131251922: large ribosomal subunit protein P1-like [K02942]
131256616: large ribosomal subunit protein P3-like [K02942]
131233415: large ribosomal subunit protein P1-like [K02942]
131217454: large ribosomal subunit protein P3-like [K02942]
131244608: large ribosomal subunit protein P2A-like [K02943]
131245643: large ribosomal subunit protein P2y-like [K02943]
131234952: large ribosomal subunit protein P2A-like [K02943]
